A KEGG organism pathway
Organism: Companilactobacillus futsaii (Prokaryotes > Bacteria > Bacilli > Companilactobacillus)
Genes are placed on KEGG's reference pathway by orthology. The organism may not use every step.

## Reactions
Acetyl-CoA <=> Acetoacetyl-CoA. 2 Acetyl-CoA <=> CoA + Acetoacetyl-CoA (R00238, EC 2.3.1.9). Catalysed by acetyl-CoA C-acetyltransferase: FG051_02950.
Acetoacetyl-CoA + Acetyl-CoA => (S)-3-Hydroxy-3-methylglutaryl-CoA. (S)-3-Hydroxy-3-methylglutaryl-CoA + CoA <=> Acetyl-CoA + H2O + Acetoacetyl-CoA (R01978, EC 2.3.3.10). Catalysed by hydroxymethylglutaryl-CoA synthase: FG051_02960.
Succinate semialdehyde => Succinate. Succinate semialdehyde + NAD+ + H2O <=> Succinate + NADH + H+ (R00713, EC 1.2.1.16). Catalysed by succinate-semialdehyde dehydrogenase / glutarate-semialdehyde dehydrogenase: FG051_12295.
Succinate semialdehyde => Succinate. Succinate semialdehyde + NADP+ + H2O <=> Succinate + NADPH + H+ (R00714, EC 1.2.1.16, 1.2.1.79). Catalysed by succinate-semialdehyde dehydrogenase / glutarate-semialdehyde dehydrogenase: FG051_12295.
Pyruvate => (S)-2-Acetolactate. (S)-2-Acetolactate + CO2 <=> 2 Pyruvate (R00226, EC 2.2.1.6). Catalysed by acetolactate synthase I/II/III large subunit: alsS (FG051_02055).
(S)-2-Acetolactate => (R)-Acetoin. (S)-2-Acetolactate <=> (R)-Acetoin + CO2 (R02948, EC 4.1.1.5). Catalysed by acetolactate decarboxylase: budA (FG051_02050).
Butanal => Butanoyl-CoA. Butanal + CoA + NAD+ <=> Butanoyl-CoA + NADH + H+ (R01172, EC 1.2.1.10). Catalysed by acetaldehyde dehydrogenase / alcohol dehydrogenase: adhE (FG051_08780).
Butanoyl-CoA => Crotonoyl-CoA. Butanoyl-CoA + FAD <=> FADH2 + Crotonoyl-CoA (R01175, EC 1.3.8.1). Catalysed by butyryl-CoA dehydrogenase: FG051_10685.

Name of this pathway: Butanoate metabolism - Companilactobacillus futsaii
KEGG pathway lft00650
Class: Metabolism > Carbohydrate metabolism
